A KEGG organism pathway
Organism: Streptomyces coeruleorubidus (Prokaryotes > Bacteria > Actinomycetota > Streptomyces)
Genes are placed on KEGG's reference pathway by orthology. The organism may not use every step.

## Reaction sequence 1
Step 1: L-Valine <=> 3-Methyl-2-oxobutanoic acid. L-Valine + 2-Oxoglutarate <=> 3-Methyl-2-oxobutanoic acid + L-Glutamate (R01214, EC 2.6.1.42). Catalysed by branched-chain amino acid aminotransferase: CP976_08730, CP976_30495.
Step 2: 3-Methyl-2-oxobutanoic acid => 2-Dehydropantoate. 5,10-Methylenetetrahydrofolate + 3-Methyl-2-oxobutanoic acid + H2O <=> Tetrahydrofolate + 2-Dehydropantoate (R01226, EC 2.1.2.11). Catalysed by 3-methyl-2-oxobutanoate hydroxymethyltransferase: panB (CP976_12965).
Step 3: 2-Dehydropantoate <=> (R)-Pantoate. (R)-Pantoate + NADP+ <=> 2-Dehydropantoate + NADPH + H+ (R02472, EC 1.1.1.169). Catalysed by 2-dehydropantoate 2-reductase: CP976_13780, CP976_14330, CP976_36145.
Step 4: New starting compound: L-Aspartate => beta-Alanine. L-Aspartate <=> beta-Alanine + CO2 (R00489, EC 4.1.1.11). Catalysed by aspartate 1-decarboxylase: CP976_37795.
Step 5: (R)-Pantoate + beta-Alanine => Pantothenate. ATP + (R)-Pantoate + beta-Alanine <=> AMP + Diphosphate + Pantothenate (R02473, EC 6.3.2.1). Catalysed by pantoate--beta-alanine ligase: CP976_24475.

## Reaction sequence 2
Step 1: Pantothenate => D-4'-Phosphopantothenate. ATP + Pantothenate <=> ADP + D-4'-Phosphopantothenate (R03018, EC 2.7.1.33). Catalysed by type I pantothenate kinase: CP976_26240; type III pantothenate kinase: CP976_24490.
Step 2: D-4'-Phosphopantothenate => (R)-4'-Phosphopantothenoyl-L-cysteine. CTP + D-4'-Phosphopantothenate + L-Cysteine <=> CMP + Diphosphate + (R)-4'-Phosphopantothenoyl-L-cysteine (R04231, EC 6.3.2.5). Catalysed by phosphopantothenoylcysteine decarboxylase / phosphopantothenate---cysteine ligase: coaBC (CP976_08325).
Step 3: (R)-4'-Phosphopantothenoyl-L-cysteine => Pantetheine 4'-phosphate. (R)-4'-Phosphopantothenoyl-L-cysteine <=> Pantetheine 4'-phosphate + CO2 (R03269, EC 4.1.1.36). Catalysed by phosphopantothenoylcysteine decarboxylase / phosphopantothenate---cysteine ligase: coaBC.
Step 4: Pantetheine 4'-phosphate <=> Dephospho-CoA. ATP + Pantetheine 4'-phosphate <=> Diphosphate + Dephospho-CoA (R03035, EC 2.7.7.3). Catalysed by pantetheine-phosphate adenylyltransferase: CP976_30795.
Step 5: Dephospho-CoA => CoA. ATP + Dephospho-CoA <=> ADP + CoA (R00130, EC 2.7.1.24). Catalysed by dephospho-CoA kinase: CP976_11510.

## Further reactions
  3-Aminopropanal => beta-Alanine. 3-Aminopropanal + NAD+ + H2O <=> beta-Alanine + NADH + H+ (R00904, EC 1.2.1.3). Catalysed by aldehyde dehydrogenase (NAD+): CP976_03010, CP976_09670, CP976_13565, CP976_24255, CP976_27265.
  CoA + Apo-[acyl-carrier protein] => Acyl-carrier protein + Adenosine 3',5'-bisphosphate. CoA + Apo-[acyl-carrier protein] <=> Adenosine 3',5'-bisphosphate + Acyl-carrier protein (R01625, EC 2.7.8.7, 2.7.8.-). Catalysed by holo-[acyl-carrier protein] synthase: CP976_26270; enterobactin synthetase component D / holo-[acyl-carrier protein] synthase: CP976_36620, CP976_38395; 4'-phosphopantetheinyl transferase: CP976_15425.
  Acyl-carrier protein => Pantetheine 4'-phosphate + Apo-[acyl-carrier protein]. Acyl-carrier protein + H2O <=> Pantetheine 4'-phosphate + Apo-[acyl-carrier protein] (R01623, EC 3.1.4.14). Catalysed by [acyl-carrier-protein] phosphodiesterase: CP976_36615.
  Pyruvate => (S)-2-Acetolactate. (S)-2-Acetolactate + CO2 <=> 2 Pyruvate (R00226, EC 2.2.1.6). Catalysed by acetolactate synthase I/II/III large subunit: CP976_16140, CP976_30405; acetolactate synthase I/III small subunit: ilvN (CP976_30410).
  (S)-2-Acetolactate => (R)-2,3-Dihydroxy-3-methylbutanoate. (R)-2,3-Dihydroxy-3-methylbutanoate + NADP+ <=> (S)-2-Acetolactate + NADPH + H+ (R04439, EC 1.1.1.86). Catalysed by ketol-acid reductoisomerase: CP976_04555, ilvC (CP976_30415).
  (R)-2,3-Dihydroxy-3-methylbutanoate => 3-Methyl-2-oxobutanoic acid. (R)-2,3-Dihydroxy-3-methylbutanoate <=> 3-Methyl-2-oxobutanoic acid + H2O (R04441, EC 4.2.1.9). Catalysed by dihydroxy-acid dehydratase: CP976_24650.
  5,6-Dihydrouracil => 3-Ureidopropionate. 5,6-Dihydrouracil + H2O <=> 3-Ureidopropionate (R02269, EC 3.5.2.2). Catalysed by dihydropyrimidinase: hydA (CP976_35100).
  3-Ureidopropionate => beta-Alanine. 3-Ureidopropionate + H2O <=> beta-Alanine + CO2 + Ammonia (R00905, EC 3.5.1.6). Catalysed by beta-ureidopropionase: CP976_35080, CP976_35095; beta-ureidopropionase / N-carbamoyl-L-amino-acid hydrolase: CP976_17895.
  Pantetheine => Pantetheine 4'-phosphate. ATP + Pantetheine <=> ADP + Pantetheine 4'-phosphate (R02971, EC 2.7.1.33). Catalysed by type I pantothenate kinase: CP976_26240; type III pantothenate kinase: CP976_24490.
  N-((R)-Pantothenoyl)-L-cysteine => (R)-4'-Phosphopantothenoyl-L-cysteine. ATP + N-((R)-Pantothenoyl)-L-cysteine <=> ADP + (R)-4'-Phosphopantothenoyl-L-cysteine (R04391, EC 2.7.1.33). Catalysed by type I pantothenate kinase: CP976_26240; type III pantothenate kinase: CP976_24490.

This pathway is Pantothenate and CoA biosynthesis - Streptomyces coeruleorubidus.
KEGG pathway scoe00770
Class: Metabolism > Metabolism of cofactors and vitamins

## Modules complete in this genome
  Valine/isoleucine biosynthesis, pyruvate => valine / 2-oxobutanoate => isoleucine (M00019)
  Pantothenate biosynthesis, valine/L-aspartate => pantothenate (M00119)
  Coenzyme A biosynthesis, pantothenate => CoA (M00120)
